Folate biosynthesis in Pradoshia D12

Genome GCF_008935075.1 (Bacilli); 8 of 9 orthologous groups present.

- FolE, GTP cyclohydrolase I (COG0302; EC 3.5.4.16): F7984_RS11520 (WP_066107479.1, 188 aa)
- NIF3, GTP cyclohydrolase II (COG0327; EC 3.5.4.16): F7984_RS13730 (WP_140462007.1, 373 aa)
- PhoA, Alkaline phosphatase (COG1785; EC 3.1.3.1): F7984_RS03715 (WP_306821540.1, 538 aa)
- FolB, Dihydroneopterin aldolase (COG1539; EC 4.1.2.25): F7984_RS00400 (WP_151675504.1, 124 aa)
- FolK, 7,8-dihydro-6-hydroxymethylpterin-pyrophosphokinase (COG0801; EC 2.7.6.3): F7984_RS00405 (WP_151675505.1, 175 aa)
- FolP, Dihydropteroate synthase (COG0294; EC 2.5.1.15): F7984_RS00395 (WP_148631327.1, 282 aa)
- FolC, Folylpolyglutamate synthase/Dihydrofolate synthase (COG0285; EC 6.3.2.12;EC 6.3.2.17): F7984_RS14440 (WP_140461962.1, 436 aa)
- FolA, Dihydrofolate reductase (COG0262; EC 1.5.1.3): F7984_RS10960 (WP_140461576.1, 162 aa)
Not found in this genome: FolE2 (COG1469)
